Organism: Capsicum annuum
Source: MapMan bin assignment (PLAZA 5.0)

Genes assigned to this bin (5):
CAN.G6210.1, CAN.G220.25, CAN.G220.29, CAN.G220.28, CAN.G220.26

MapMan bin: Protein biosynthesis > translation initiation > Pre-Initiation Complex (PIC) module > eIF2 Met-tRNA binding factor activity > eIF2 Met-tRNA binding factor complex > component eIF2-alpha
Identifier: 17.4.1.2.1.1
Parent bin: Protein biosynthesis > translation initiation > Pre-Initiation Complex (PIC) module > eIF2 Met-tRNA binding factor activity > eIF2 Met-tRNA binding factor complex
